Lipopolysaccharide biosynthesis in Arsenicicoccus sp. oral taxon 190
Subsystem of KBase model GCF_001189535.1, a genome-scale metabolic model of Arsenicicoccus sp. oral taxon 190. It holds 18 reactions.
The model file names no subsystems; reactions are grouped by the subsystem or pathway that their identifiers have in BiGG, VMH, KEGG or MetaCyc, so a group may be only a fragment of its pathway.

1. D-glycero-beta-D-manno-heptose-7-phosphate aldose-ketose-isomerase, EC 5.3.1.28
   Sedoheptulose7-phosphate → D-Glycero-D-manno-heptose7-phosphate  (cytosol)

2. ATP:D-glycero-beta-D-manno-heptose 7-phosphate 1-phosphotransferase, EC 2.7.1.167
   ATP + D-Glycero-D-manno-heptose7-phosphate → ADP + H+ + D-Glycero-D-manno-heptose1-7-bisphosphate  (cytosol)

3. D-glycero-beta-D-manno-heptose 1,7-bisphosphate 7-phosphohydrolase, EC 3.1.3.82
   H2O + D-Glycero-D-manno-heptose1-7-bisphosphate → Phosphate + D-Glycero-D-manno-heptose1-phosphate  (cytosol)

4. ATP:D-glycero-beta-D-manno-heptose 1-phosphate adenylyltransferase, EC 2.7.7.70
   ATP + D-Glycero-D-manno-heptose1-phosphate → PPi + ADP-D-glycero-D-manno-heptose  (cytosol)

5. ADP-D-glycero-D-manno-heptose 6-epimerase, EC 5.1.3.20
   ADP-D-glycero-D-manno-heptose → ADP-L-glycero-D-manno-heptose  (cytosol)

6. phosphoenolpyruvate:D-arabinose-5-phosphate C-(1-carboxyvinyl)transferase (phosphate-hydrolysing, 2-carboxy-2-oxoethyl-forming), EC 2.5.1.55, 4.1.2.16
   H2O + Phosphoenolpyruvate + D-Arabinose5-phosphate → Phosphate + 3-Deoxy-D-manno-octulosonate8-phosphate  (cytosol)

7. 3-Deoxy-D-manno-octulosonate-8-phosphate 8-phosphohydrolase, EC 3.1.3.45
   H2O + 3-Deoxy-D-manno-octulosonate8-phosphate → Phosphate + KDO  (cytosol)

8. CTP:3-deoxy-D-manno-octulosonate cytidylyltransferase, EC 2.7.7.38
   CTP + KDO → PPi + H+ + CMP-KDO  (cytosol)

9. CMP-3-deoxy-D-manno-oct-2-ulosonate:lipid IVA 3-deoxy-D-manno-oct-2-ulosonate transferase, EC 2.4.99.12
   CMP-KDO + Lipid IV(A) → CMP + H+ + KDO-lipid IV(A)  (cytosol)

10. CMP-3-deoxy-D-manno-oct-2-ulosonate:(KDO)-lipid IVA 3-deoxy-D-manno-oct-2-ulosonate transferase, EC 2.4.99.13
   CMP-KDO + KDO-lipid IV(A) → CMP + H+ + kdo2-lipid iva  (cytosol)

11. Endotoxin Synthesis (lauroyl transferase), EC 2.3.1.-, 2.3.1.241
   kdo2-lipid iva + Dodecanoyl-ACP → Lauroyl-KDO2-lipid IV(A) + ACP  (cytosol)

12. Endotoxin Synthesis (myristoyl transferase), EC 2.3.1.-
   Lauroyl-KDO2-lipid IV(A) + Myristoyl-ACP → kdo2-lipid a + ACP  (cytosol)

13. (R)-3-Hydroxytetradecanoly-[acyl-carrier-protein]:UDP-N-acetyl-glucosamine 3-O-(3-hydroxytetradecanoyl)transferase, EC 2.3.1.129
   UDP-N-acetylglucosamine + H+ + HMA → UDP-3-O-(beta-hydroxymyristoyl)-N-acetylglucosamine + ACP  (cytosol)

14. UDP-3-O-[(3R)-3-hydroxymyristoyl]-N-acetylglucosamine amidohydrolase, EC 3.5.1.108
   H2O + UDP-3-O-(beta-hydroxymyristoyl)-N-acetylglucosamine → Acetate + UDP-3-O-(beta-hydroxymyristoyl)-D-glucosamine  (cytosol)

15. (3R)-3-hydroxymyristoyl-[acyl-carrier protein]:UDP-3-O-[(3R)-3-hydroxymyristoyl]-alpha-D-glucosamine N-acetyltransferase, EC 2.3.1.191
   UDP-3-O-(beta-hydroxymyristoyl)-D-glucosamine + HMA → UDP-2,3-bis(3-hydroxytetradecanoyl)glucosamine + ACP  (cytosol)

16. UDP-2,3-bis(3-hydroxytetradecanoyl)glucosamine:2,3-bis-(3-hydroxytetradecanoyl)-alpha-D-glucosaminyl-1-phosphate 2,3-bis(3-hydroxytetradecanoyl)-glucosaminyltransferase, EC 2.4.1.182
   UDP-2,3-bis(3-hydroxytetradecanoyl)glucosamine + Lipid X → UDP + Lipid A disaccharide  (cytosol)

17. ATP:2,3,2',3'-tetrakis(3-hydroxytetradecanoyl)-D-glucosaminyl-beta-D-1,6-glucosaminyl-alpha-phosphate 4-O'-phosphotransferase, EC 2.7.1.130
   ATP + Lipid A disaccharide → ADP + H+ + Lipid IV(A)  (cytosol)

18. UDP-2,3-bis[(3R)-3-hydroxymyristoyl]-alpha-D-glucosamine 2,3-bis[(3R)-3-hydroxymyristoyl]-beta-D-glucosaminyl 1-phosphate phosphohydrolase, EC 3.6.1.54
   H2O + UDP-2,3-bis(3-hydroxytetradecanoyl)glucosamine → 2 H+ + UMP + Lipid X  (cytosol)